Amino acid metabolism > biosynthesis > glutamate family > histidine
Triticum aestivum, MapMan bin assignment (PLAZA 5.0)

Identifier: 4.1.1.2
Parent bin: Amino acid metabolism > biosynthesis > glutamate family
Child terms with annotated genes: Amino acid metabolism > biosynthesis > glutamate family > histidine > ribose-phosphate diphosphokinase (6); Amino acid metabolism > biosynthesis > glutamate family > histidine > ATP phosphoribosyl transferase (3); Amino acid metabolism > biosynthesis > glutamate family > histidine > bifunctional phosphoribosyl-ATP diphosphatase and phosphoribosyl-AMP cyclohydrolase (3); Amino acid metabolism > biosynthesis > glutamate family > histidine > phosphoribosyl-formimino-AICAR-phosphate isomerase (3); Amino acid metabolism > biosynthesis > glutamate family > histidine > imidazoleglycerol-phosphate synthase (3); Amino acid metabolism > biosynthesis > glutamate family > histidine > imidazoleglycerol-phosphate dehydratase (3); Amino acid metabolism > biosynthesis > glutamate family > histidine > histidinol-phosphate aminotransferase (3); Amino acid metabolism > biosynthesis > glutamate family > histidine > histidinol-phosphate phosphatase (3); Amino acid metabolism > biosynthesis > glutamate family > histidine > histidinol dehydrogenase (3)

Amino acid metabolism > biosynthesis > glutamate family > histidine > ribose-phosphate diphosphokinase (6):
- LOC123137999 (ribose-phosphate pyrophosphokinase 4)
- LOC123079138 (ribose-phosphate pyrophosphokinase 3, chloroplastic)
- LOC123070730 (ribose-phosphate pyrophosphokinase 3, chloroplastic)
- LOC123145281 (ribose-phosphate pyrophosphokinase 4)
- LOC123128181 (ribose-phosphate pyrophosphokinase 4)
- LOC123062026 (ribose-phosphate pyrophosphokinase 3, chloroplastic)

Amino acid metabolism > biosynthesis > glutamate family > histidine > ATP phosphoribosyl transferase (3):
LOC123093639, LOC123098900, LOC123105841

Amino acid metabolism > biosynthesis > glutamate family > histidine > bifunctional phosphoribosyl-ATP diphosphatase and phosphoribosyl-AMP cyclohydrolase (3):
LOC123069691, LOC123078177, LOC123061105

Amino acid metabolism > biosynthesis > glutamate family > histidine > phosphoribosyl-formimino-AICAR-phosphate isomerase (3):
LOC123055029, LOC123132103, LOC123181943

Amino acid metabolism > biosynthesis > glutamate family > histidine > imidazoleglycerol-phosphate synthase (3):
LOC123085324, LOC123092717, LOC123098015

Amino acid metabolism > biosynthesis > glutamate family > histidine > imidazoleglycerol-phosphate dehydratase (3):
- LOC123046726 (imidazoleglycerol-phosphate dehydratase 2, chloroplastic)
- LOC123190436 (imidazoleglycerol-phosphate dehydratase 3, chloroplastic)
- LOC543224 (imidazoleglycerol-phosphate dehydratase 1, chloroplastic-like)

Amino acid metabolism > biosynthesis > glutamate family > histidine > histidinol-phosphate aminotransferase (3):
- LOC123145245 (histidinol-phosphate aminotransferase, chloroplastic)
- LOC123137945 (histidinol-phosphate aminotransferase, chloroplastic)
- LOC123128149 (histidinol-phosphate aminotransferase, chloroplastic)

Amino acid metabolism > biosynthesis > glutamate family > histidine > histidinol-phosphate phosphatase (3):
LOC123060988, LOC123069600, LOC123078087

Amino acid metabolism > biosynthesis > glutamate family > histidine > histidinol dehydrogenase (3):
- LOC123045379 (histidinol dehydrogenase, chloroplastic)
- LOC123053221 (histidinol dehydrogenase, chloroplastic)
- LOC123189134 (histidinol dehydrogenase, chloroplastic)
